EMBL GEMs Aerococcus urinaehominis CCUG42038B: Carbohydrates and related molecules
Organism: Aerococcus urinaehominis CCUG42038B
6 reactions and 4 genes.
The model file names no subsystems; reactions are grouped by the subsystem or pathway that their identifiers have in BiGG, VMH, KEGG or MetaCyc, so a group may be only a fragment of its pathway.

- H2O + NAD+ + Propanal -> 2 H+ + NADH + Propionate (n-C3:0) in the cytosol. Aldehyde dehydrogenase  propanal  NAD, encoded by WP_067977284.1.
- L-Arabinose + H+ + NADPH <-> NADP+ + L Arabinitol in the cytosol. Arabinose reductase (EC 1.1.1.2, 1.1.1.21), encoded by WP_067980692.1.
- H2O + Cellobiose -> 2 D-Glucose in the extracellular space. Beta glucosidase  cellobiose (EC 3.2.1.21, 3.2.1.74), encoded by WP_067980813.1.
- H2O + Alpha Methyl D glucoside -> D-Glucose + Methanol in the extracellular space. Beta glucosidase  methyl alpha D glucoside (EC 3.2.1.21), encoded by WP_067980813.1.
- H2O + Beta Methylglucoside -> D-Glucose + Methanol in the extracellular space. Beta glucosidase (EC 3.2.1.21), encoded by WP_067980813.1.
- H2O + Salicin 6-phosphate -> D-Glucose 6-phosphate + 2 Hydroxymethyl phenol in the cytosol. Salicin 6 phosphate glucohydrolase (EC 3.2.1.86), encoded by WP_067977217.1.

Genes: WP_067977284.1, WP_067980692.1, WP_067980813.1, WP_067977217.1